2-deoxy-D-ribose 1-phosphate degradation in Tepiditoga spiralis

Class: Carbohydrate degradation. Proteins placed by automatic annotation (unreviewed entries).

Sub-pathway: D-glyceraldehyde 3-phosphate and acetaldehyde from 2-deoxy-alpha-D-ribose 1-phosphate
Step 2 of 2: deoxyribose-phosphate aldolase (EC 4.1.2.4). Genes: deoC (OSSY52_21890, A0A7G1G656)
  2-deoxy-D-ribose 5-phosphate = D-glyceraldehyde 3-phosphate + acetaldehyde [RHEA:12821]
